Biotin biosynthesis in Candidatus Bathyarchaeota archaeon

Genome GCA_020341775.1 (Other_Archaea); 3 of 8 orthologous groups present.

- UbiE, Ubiquinone/menaquinone biosynthesis C-methylase UbiE/MenG (COG2226): JSW72_01670 (UCB60796.1, 264 aa), JSW72_02290 (UCB60907.1, 208 aa), JSW72_02415 (UCB60932.1, 272 aa), JSW72_02470 (UCB60943.1, 256 aa), JSW72_03155 (UCB61066.1, 190 aa), JSW72_03905 (UCB61201.1, 265 aa), JSW72_04770 (UCB61365.1, 130 aa), JSW72_05055 (UCB61416.1, 252 aa), JSW72_05775 (UCB59643.1, 187 aa), JSW72_08230 (UCB60084.1, 201 aa), JSW72_08410 (UCB60117.1, 270 aa), JSW72_08895 (UCB60207.1, 287 aa), JSW72_09090 (UCB60244.1, 251 aa), JSW72_09615 (UCB60340.1, 247 aa), JSW72_09625 (UCB60342.1, 211 aa)
- BioF, 7-keto-8-aminopelargonate synthetase (COG0156; EC 2.3.1.47): JSW72_04100 (UCB61238.1, 400 aa)
- BirA2, Biotin-protein ligase (COG0340; EC 6.3.4.15): JSW72_05215 (UCB61444.1, 247 aa)
Not found in this genome: CypX (COG2124), BioW (COG1424), BioA (COG0161), BioD (COG0132), BioB (COG0502)
